Threonine and Lysine Metabolism in Saccharibacter floricola DSM 15669
Subsystem of EMBL GEMs Saccharibacter floricola DSM 15669, a genome-scale metabolic model of Saccharibacter floricola DSM 15669. It holds 13 reactions and 15 genes.
The model file names no subsystems; reactions are grouped by the subsystem or pathway that their identifiers have in BiGG, VMH, KEGG or MetaCyc, so a group may be only a fragment of its pathway.

- L-Aspartate + ATP ⇌ 4-Phospho-L-aspartate + ADP in the cytosol. Aspartate kinase (EC 2.7.2.4), encoded by WP_018979612.1.
- L-Aspartate 4-semialdehyde + NADP+ + Phosphate ⇌ 4-Phospho-L-aspartate + H+ + NADPH in the cytosol. Aspartate-semialdehyde dehydrogenase (EC 1.2.1.11), encoded by WP_018980637.1.
- L-Allo-threonine + NADP+ ⇌ L-2-Amino-3-oxobutanoate + H+ + NADPH in the cytosol. L-allo-threonine dehydrogenase (EC 1.1.1.381), encoded by WP_018980411.1 or WP_018981223.1.
- L-Homoserine + NADP+ ⇌ L-Aspartate 4-semialdehyde + H+ + NADPH in the cytosol. Homoserine dehydrogenase (NADPH) (EC 1.1.1.3), encoded by WP_018980472.1.
- L-Aspartate 4-semialdehyde + Pyruvate → 2,3-Dihydrodipicolinate + H+ + 2 H2O in the cytosol. Dihydrodipicolinate synthase, encoded by WP_018979308.1 or WP_026294360.1.
- 2,3-Dihydrodipicolinate + H+ + NADPH → NADP+ + 2,3,4,5-Tetrahydrodipicolinate in the cytosol. Dihydrodipicolinate reductase (NADPH) (EC 1.3.1.26), encoded by WP_040921010.1.
- H2O + Succinyl-CoA + 2,3,4,5-Tetrahydrodipicolinate → CoA + N-Succinyl-2-L-amino-6-oxoheptanedioate in the cytosol. Tetrahydrodipicolinate succinylase (EC 2.3.1.117), encoded by WP_018979189.1.
- 2-Oxoglutarate + N-Succinyl-LL-2,6-diaminoheptanedioate ⇌ L-Glutamate + N-Succinyl-2-L-amino-6-oxoheptanedioate in the cytosol. Succinyldiaminopimelate transaminase (EC 2.6.1.17), encoded by WP_018979747.1.
- ATP + L-Homoserine → ADP + H+ + O-Phospho-L-homoserine in the cytosol. Homoserine kinase (EC 2.7.1.39), encoded by WP_018980981.1.
- H2O + O-Phospho-L-homoserine → Phosphate + L-Threonine in the cytosol. Threonine synthase (EC 4.2.3.1), encoded by WP_018979217.1.
- H2O + N-Succinyl-LL-2,6-diaminoheptanedioate → LL-2,6-Diaminoheptanedioate + Succinate in the cytosol. Succinyl-diaminopimelate desuccinylase (EC 3.5.1.18), encoded by WP_018979190.1.
- LL-2,6-Diaminoheptanedioate ⇌ Meso-2,6-Diaminoheptanedioate in the cytosol. Diaminopimelate epimerase (EC 5.1.1.7), encoded by WP_018981227.1.
- Meso-2,6-Diaminoheptanedioate + H+ → CO2 + L-Lysine in the cytosol. Diaminopimelate decarboxylase (EC 4.1.1.20), encoded by WP_018979280.1.